# Novobiocin biosynthesis - Acaryochloris sp. 'Moss Beach'
KEGG pathway acam00401
Organism: Acaryochloris sp. 'Moss Beach' (Prokaryotes > Bacteria > Cyanobacteriota > Acaryochloris)
Derived from the reference map by orthology, which does not show that the pathway is active here.
Class: Metabolism > Biosynthesis of other secondary metabolites

[Reactions]
- L-Tyrosine <=> 3-(4-Hydroxyphenyl)pyruvate. L-Tyrosine + 2-Oxoglutarate <=> 3-(4-Hydroxyphenyl)pyruvate + L-Glutamate (R00734, EC 2.6.1.1, 2.6.1.9). Catalysed by aspartate aminotransferase: HRE53_10200; histidinol-phosphate aminotransferase: hisC (HRE53_24670).
